Nucleotide metabolism > pyrimidines > salvage pathway > bifunctional uridine kinase and uracil phosphoribosyltransferase
Ostreococcus lucimarinus, MapMan bin assignment (Mercator4 X4, Ensembl Plants 39)

Identifier: 6.2.4.1
Parent bin: Nucleotide metabolism > pyrimidines > salvage pathway

Genes assigned to this bin (1):
- OSTLU_47740 (predicted protein)
